Pathway: C5-Branched dibasic acid metabolism - Corynebacterium casei
KEGG pathway ccg00660
Organism: Corynebacterium casei (Prokaryotes > Bacteria > Actinomycetota > Corynebacterium)
Projected from a reference pathway through KEGG orthologs, so not all of it need apply to this organism.
Class: Metabolism > Carbohydrate metabolism

## Isoleucine biosynthesis, pyruvate => 2-oxobutanoate (module M00535, partly present)
1) Pyruvate => (R)-2-Methylmalate. Reaction R07399. No gene is listed for this step.
2) (R)-2-Methylmalate <=> 2-Methylmaleate. (R)-2-Methylmalate <=> 2-Methylmaleate + H2O (R03896, EC 4.2.1.35). Catalysed by 3-isopropylmalate/(R)-2-methylmalate dehydratase large subunit: CCASEI_08060; 3-isopropylmalate/(R)-2-methylmalate dehydratase small subunit: CCASEI_08055.
3) 2-Methylmaleate <=> D-erythro-3-Methylmalate. 2-Methylmaleate + H2O <=> D-erythro-3-Methylmalate (R03898, EC 4.2.1.35). Catalysed by 3-isopropylmalate/(R)-2-methylmalate dehydratase large subunit: CCASEI_08060; 3-isopropylmalate/(R)-2-methylmalate dehydratase small subunit: CCASEI_08055.
4) D-erythro-3-Methylmalate <=> 2-Oxobutanoate. 2-Oxobutanoate + CO2 + NADH + H+ <=> D-erythro-3-Methylmalate + NAD+ (R00994, EC 1.1.1.85). Catalysed by 3-isopropylmalate dehydrogenase: CCASEI_08325.

## Further reactions
- Pyruvate => (S)-2-Acetolactate. (S)-2-Acetolactate + CO2 <=> 2 Pyruvate (R00226, EC 2.2.1.6). Catalysed by acetolactate synthase I/II/III large subunit: CCASEI_04050, CCASEI_08360, CCASEI_12235; acetolactate synthase I/III small subunit: ilvH (CCASEI_08355).
- (S)-2-Acetolactate => (R)-Acetoin. (S)-2-Acetolactate <=> (R)-Acetoin + CO2 (R02948, EC 4.1.1.5). Catalysed by acetolactate decarboxylase: CCASEI_03650.
- Itaconate <=> Itaconyl-CoA. ATP + Itaconate + CoA <=> ADP + Orthophosphate + Itaconyl-CoA (R02404, EC 6.2.1.5). Catalysed by succinyl-CoA synthetase alpha subunit: CCASEI_00140; succinyl-CoA synthetase beta subunit: sucC (CCASEI_00135).

## Compounds on the reference map, across all species
Pyruvate; Acetyl-CoA; L-Glutamate; 2-Oxoglutarate; Acetate; Glyoxylate; Propanoyl-CoA; 2-Oxobutanoate; cis-Aconitate; Itaconate; Itaconyl-CoA; 4-Methylene-L-glutamate; (R)-Acetoin; (3S)-Citramalyl-CoA; 4-Methylene-L-glutamine; Mesaconate; 2-Methylmaleate; trans-Aconitate; (R)-2-Methylmalate; (S)-2-Methylmalate; 2-Hydroxyglutarate; Propanoyl phosphate; L-threo-3-Methylaspartate; (S)-2-Acetolactate; L-erythro-3-Methylmalyl-CoA; 2-Methylfumaryl-CoA; L-threo-3-Methylmalate; Methyloxaloacetate; D-threo-3-Methylmalate; D-erythro-3-Methylmalate; Parapyruvate; 4-Hydroxy-4-methylglutamate; 4-Methylene-2-oxoglutarate; 4-Methyl-L-glutamate; 2-Hydroxyparaconate

## Related pathways
- Glycolysis / Gluconeogenesis; Citrate cycle (TCA cycle); Alanine, aspartate and glutamate metabolism; Valine, leucine and isoleucine biosynthesis; Pyruvate metabolism; Propanoate metabolism; Nicotinate and nicotinamide metabolism
